# Araha.4414s0025 targets

Organism: Arabidopsis halleri
Source: PlantRegMap
Method: promoter scan with the factor's binding motif, no further support

Genes with the motif in their promoter (351):
Araha.4685s0004, Araha.3202s0015, Araha.7369s0006, Araha.4747s0010, Araha.18479s0005, Araha.11756s0444, Araha.32332s0002, Araha.46353s0001, Araha.14088s0002, Araha.14378s0001, Araha.23269s0001, Araha.0396s0010, Araha.0971s0021, Araha.5140s0003, Araha.9877s0007, Araha.31635s0002, Araha.43275s0001, Araha.2624s0002, Araha.22514s0002, Araha.68811s0003, Araha.11551s0021, Araha.14898s0002, Araha.1276s0003, Araha.13525s0015, Araha.15863s0002,
Araha.7802s0023, Araha.6339s0004, Araha.3134s0021, Araha.24867s0004, Araha.9848s0002, Araha.0529s0006, Araha.9862s0002, Araha.5826s0009, Araha.6332s0006, Araha.7600s0001, Araha.12168s0002, Araha.23239s0003, Araha.0439s0010, Araha.33702s0009, Araha.16557s0002, Araha.9394s0006, Araha.26377s0002, Araha.4965s0005, Araha.7612s0006, Araha.20369s0002, Araha.17616s0008, Araha.19446s0001, Araha.19413s0003, Araha.4408s0001, Araha.26942s0010,
Araha.65170s0008, Araha.25896s0002, Araha.23368s0017, Araha.0306s0004, Araha.0971s0015, Araha.0572s0002, Araha.5148s0002, Araha.4760s0001, Araha.9917s0002, Araha.33970s0002, Araha.11357s0004, Araha.0863s0010, Araha.42090s0003, Araha.32389s0001, Araha.4299s0003, Araha.61250s0002, Araha.1089s0005, Araha.1146s0008, Araha.11664s0010, Araha.23368s0006, Araha.24559s0001, Araha.1578s0014, Araha.28833s0008, Araha.4056s0001, Araha.2792s0002,
Araha.8888s0007, Araha.11900s0007, Araha.18658s0006, Araha.32801s0003, Araha.12857s0006, Araha.12085s0003, Araha.25874s0012, Araha.13949s0010, Araha.7623s0001, Araha.36143s0001, Araha.24719s0001, Araha.4687s0010, Araha.24636s0001, Araha.6159s0003, Araha.9569s0005, Araha.17115s0001, Araha.19245s0003, Araha.6751s0002, Araha.22181s0001, Araha.3539s0021, Araha.2912s0006, Araha.1403s0004, Araha.45777s0001, Araha.10643s0017, Araha.4647s0018,
Araha.1578s0013, Araha.19350s0007, Araha.71473s0001, Araha.21143s0001, Araha.18528s0005, Araha.3724s0001, Araha.22350s0003, Araha.29097s0001, Araha.4056s0016, Araha.0971s0002, Araha.7538s0002, Araha.8674s0021, Araha.3842s0004, Araha.45552s0001, Araha.24247s0004, Araha.8689s0001, Araha.4378s0005, Araha.25833s0005, Araha.2084s0006, Araha.3772s0010, Araha.56703s0001, Araha.4860s0016, Araha.9209s0003, Araha.12817s0001, Araha.5667s0004,
Araha.16643s0003, Araha.5099s0006, Araha.4416s0004, Araha.13230s0002, Araha.2699s0009, Araha.18937s0002, Araha.11408s0002, Araha.13567s0006, Araha.21650s0001, Araha.2286s0002, Araha.6365s0005, Araha.0488s0003, Araha.3045s0002, Araha.57287s0001, Araha.1503s0012, Araha.25168s0001, Araha.24225s0001, Araha.67155s0001, Araha.0099s0001, Araha.15563s0001, Araha.8483s0001, Araha.3495s0014, Araha.46488s0001, Araha.9206s0004, Araha.4815s0003,
Araha.1252s0001, Araha.2818s0001, Araha.22085s0006, Araha.3323s0006, Araha.10191s0003, Araha.2866s0002, Araha.8488s0008, Araha.2893s0006, Araha.41446s0001, Araha.35044s0002, Araha.0005s0005, Araha.61506s0001, Araha.13428s0003, Araha.6334s0005, Araha.6339s0003, Araha.18479s0008, Araha.5366s0012, Araha.25299s0019, Araha.19488s0003, Araha.24127s0002, Araha.8335s0012, Araha.12108s0002, Araha.43105s0001, Araha.15091s0004, Araha.3093s0019,
Araha.0091s0001, Araha.0740s0003, Araha.9655s0003, Araha.29161s0005, Araha.43376s0001, Araha.6292s0004, Araha.6810s0002, Araha.49938s0001, Araha.28943s0005, Araha.4203s0002, Araha.4737s0005, Araha.0091s0002, Araha.8689s0009, Araha.11357s0008, Araha.2660s0006, Araha.5929s0004, Araha.31673s0001, Araha.2722s0015, Araha.27194s0003, Araha.22300s0007, Araha.1871s0004, Araha.3287s0020, Araha.4737s0008, Araha.56292s0002, Araha.14757s0006,
Araha.17323s0001, Araha.10656s0001, Araha.2672s0001, Araha.6262s0003, Araha.19064s0001, Araha.1264s0001, Araha.21886s0001, Araha.6420s0001, Araha.24263s0001, Araha.32416s0005, Araha.18479s0019, Araha.0879s0001, Araha.10914s0001, Araha.8974s0006, Araha.12163s0001, Araha.0146s0002, Araha.10723s0004, Araha.33275s0002, Araha.27367s0001, Araha.41871s0002, Araha.37254s0001, Araha.5855s0001, Araha.2138s0006, Araha.5836s0002, Araha.0473s0002,
Araha.8309s0003, Araha.19350s0004, Araha.15627s0006, Araha.1353s0002, Araha.41100s0001, Araha.4365s0003, Araha.11900s0006, Araha.3974s0006, Araha.7025s0003, Araha.16563s0001, Araha.63101s0003, Araha.16799s0004, Araha.1735s0008, Araha.6517s0001, Araha.0879s0004, Araha.4262s0009, Araha.2258s0001, Araha.49666s0002, Araha.27482s0002, Araha.3539s0020, Araha.22085s0007, Araha.12280s0002, Araha.1657s0001, Araha.13738s0002, Araha.3172s0004,
Araha.18507s0001, Araha.3189s0001, Araha.63584s0001, Araha.7279s0007, Araha.12076s0003, Araha.12445s0004, Araha.36760s0001, Araha.2306s0007, Araha.0832s0002, Araha.10766s0006, Araha.17178s0003, Araha.16626s0002, Araha.1787s0005, Araha.5970s0005, Araha.2363s0010, Araha.6656s0001, Araha.14169s0020, Araha.47829s0001, Araha.12397s0014, Araha.18757s0001, Araha.4430s0001, Araha.11551s0015, Araha.0396s0007, Araha.9764s0007, Araha.1523s0002,
Araha.23391s0001, Araha.2977s0005, Araha.14402s0005, Araha.20846s0004, Araha.2084s0008, Araha.10766s0007, Araha.2690s0003, Araha.2301s0001, Araha.9032s0006, Araha.12786s0005, Araha.64955s0001, Araha.1445s0002, Araha.38578s0001, Araha.6003s0009, Araha.9992s0008, Araha.6751s0003, Araha.28943s0003, Araha.5353s0005, Araha.27014s0011, Araha.25676s0012, Araha.0330s0006, Araha.30656s0001, Araha.3403s0001, Araha.4857s0002, Araha.10656s0003,
Araha.6339s0002, Araha.39644s0001, Araha.5099s0002, Araha.14402s0006, Araha.2878s0026, Araha.21527s0003, Araha.9743s0002, Araha.1635s0003, Araha.23164s0003, Araha.7438s0002, Araha.9951s0001, Araha.7025s0006, Araha.0971s0022, Araha.1819s0008, Araha.2866s0006, Araha.1947s0009, Araha.1159s0007, Araha.63355s0001, Araha.63101s0002, Araha.0364s0001, Araha.2611s0002, Araha.0396s0008, Araha.0303s0006, Araha.8488s0006, Araha.1049s0003,
Araha.10590s0007, Araha.6051s0002, Araha.1482s0002, Araha.58577s0001, Araha.19790s0003, Araha.68020s0001, Araha.42154s0001, Araha.17178s0004, Araha.18609s0003, Araha.4092s0003, Araha.37157s0001, Araha.10230s0012, Araha.6604s0006, Araha.67334s0001, Araha.13525s0016, Araha.25874s0013, Araha.60175s0002, Araha.45936s0001, Araha.0321s0002, Araha.29818s0001, Araha.0632s0028, Araha.14349s0001, Araha.3205s0016, Araha.17406s0003, Araha.15276s0001,
Araha.19188s0001
